UDP-N-acetyl-D-glucosamine biosynthesis II

Organism: Rosa chinensis
Source: RchinensisCyc enzyme list, placed on PMN pathways by enzyme name (computationally predicted pathway/genome database)

Identifier: UDPNACETYLGALSYN-PWY
Synonyms: UDP-N-acetylgalactosamine biosynthesis; hexosamine biosynthetic pathway
Pathway class: UDP-N-acetyl-D-glucosamine Biosynthesis
Evidence in the reference record: computational

Summary (from the reference record of this pathway):
General Information: UDP-N-acetyl-α-D-glucosamine (UDP-GlcNAc) plays an important role in protein and lipid glycosylation in eukaryotes. The glycans on cell surface glycoproteins are instrumental for cell-cell or cell-matrix interactions, although their exact function is poorly understood [PMID 8278542]. Asn (N)-linked glycans (N-glycans) are components of most membrane-associated and secreted proteins in eukaryotic cells. N-glycans are assembled by the initial step of the transfer of a synthesized dolichol-linked oligosaccharide precursor en bloc to a nascent polypeptide chain in the endoplasmic reticulum (see dolichyl-diphosphooligosaccharide biosynthesis) [PMID 17138701]. UDP-GlcNAc also involves the generation of glycosylphosphatidylinositol linkers for anchoring a variety of cell surface molecules to the plasma membrane. Glycosylphosphatidylinositol assembly initiates with the transfer of GlcNAc from UDP-GlcNAc to an L-1-phosphatidyl-inositol (see reaction an L-1-phosphatidyl-inositol + UDP-N-acetyl-α-D-glucosamine = a 6-(N-acetyl-α-D-glucosaminyl)-1-phosphatidyl-1D-myo-inositol + UDP + H+) [PMID 15772281], which is catalyzed by O-linked N-acetylglucosamine transferases (OGTs). OGT activity is required during gametogenesis and embryogenesis [PMID 12136030]. Generation of UDP-GlcNAc is possible by both de novo synthesis (this pathway) and salvage pathways, and the respective enzymes have been identified. In Arabidopsis, enzymes have been predicted to catalyze all the steps of this pathway, but their catalytic activities remain to be ascertained.

Reaction steps:
1. D-glucopyranose + ATP => D-glucopyranose 6-phosphate + ADP + H+ (EC 2.7.1.1, 2.7.1.2; GLUCOKIN-RXN)
   enzyme: hexokinase, encoded by RcHm_v2.0_Chr2g0091971, RcHm_v2.0_Chr6g0302781, RcHm_v2.0_Chr2g0140711, RcHm_v2.0_Chr4g0405201, RcHm_v2.0_Chr6g0273951, RcHm_v2.0_Chr2g0109591, RcHm_v2.0_Chr2g0167931
2. α-D-glucose 6-phosphate <=> β-D-fructofuranose 6-phosphate (EC 5.3.1.9; PGLUCISOM-RXN)
   enzyme: glucose-6-phosphate isomerase, encoded by RcHm_v2.0_Chr5g0052031, RcHm_v2.0_Chr6g0245801, RcHm_v2.0_Chr6g0300881, RcHm_v2.0_Chr7g0237251, RcHm_v2.0_Chr7g0237271, RcHm_v2.0_Chr7g0237281, RcHm_v2.0_Chr7g0237311, RcHm_v2.0_Chr7g0237321, RcHm_v2.0_Chr6g0272701
3. L-glutamine + β-D-fructofuranose 6-phosphate <=> L-glutamate + D-glucosamine 6-phosphate (EC 2.6.1.16; L-GLN-FRUCT-6-P-AMINOTRANS-RXN)
   no enzyme is linked to this step in the database
4. D-glucosamine 6-phosphate + acetyl-CoA => N-acetyl-D-glucosamine 6-phosphate + H+ + coenzyme A (EC 2.3.1.4; GLUCOSAMINEPNACETYLTRANS-RXN)
   enzyme: glucosamine-6-phosphate acetyltransferase, encoded by RcHm_v2.0_Chr3g0473671
5. N-acetyl-D-glucosamine 6-phosphate => N-acetyl-α-D-glucosamine 1-phosphate (EC 5.4.2.3; PHOSACETYLGLUCOSAMINEMUT-RXN)
   enzyme: phosphoacetylglucosamine mutase, encoded by RcHm_v2.0_Chr7g0208321
6. UTP + N-acetyl-α-D-glucosamine 1-phosphate + H+ => UDP-N-acetyl-α-D-glucosamine + diphosphate (EC 2.7.7.23; NAG1P-URIDYLTRANS-RXN)
   enzyme: N-acetylglucosamine-1-phosphate uridyltransferase, encoded by RcHm_v2.0_Chr5g0020631

Genes (19): RcHm_v2.0_Chr2g0091971, RcHm_v2.0_Chr6g0302781, RcHm_v2.0_Chr2g0140711, RcHm_v2.0_Chr4g0405201, RcHm_v2.0_Chr6g0273951, RcHm_v2.0_Chr2g0109591, RcHm_v2.0_Chr2g0167931, RcHm_v2.0_Chr5g0052031, RcHm_v2.0_Chr6g0245801, RcHm_v2.0_Chr6g0300881, RcHm_v2.0_Chr7g0237251, RcHm_v2.0_Chr7g0237271, RcHm_v2.0_Chr7g0237281, RcHm_v2.0_Chr7g0237311, RcHm_v2.0_Chr7g0237321, RcHm_v2.0_Chr6g0272701, RcHm_v2.0_Chr3g0473671, RcHm_v2.0_Chr7g0208321, RcHm_v2.0_Chr5g0020631
